Organism: Drosophila mauritiana. Proteins placed by automatic annotation (unreviewed entries).

Member: medium-chain acyl-CoA dehydrogenase (EC 1.3.8.7). Genes: LOC117140957 (A0A6P8K6W3)
  a medium-chain 2,3-saturated fatty acyl-CoA + oxidized [electron-transfer flavoprotein] + H(+) = a medium-chain (2E)-enoyl-CoA + reduced [electron-transfer flavoprotein] [RHEA:14477]

Pathway: mitochondrial fatty acid beta-oxidation (lipid metabolism) in Drosophila mauritiana.
